Clusters of the STRING functional association network
Organism: Vibrio alginolyticus

LysR, substrate-binding: ANP63565.1, leuO, ANP63844.1, ANP63850.1, ANP64079.1, ANP64392.1, ANP64393.1, ANP64394.1, dmlR_2, dmlR_3, ANP64862.1, ANP64864.1, ANP64945.1, ANP65132.1, ANP65145.1, ANP65303.1, ANP65493.1, ANP65516.1, ANP65789.1, ANP65952.1, ANP66000.1, gltC_1, ANP66271.1, ANP66561.1, ANP66596.1, ANP66628.1, ANP66679.1, ANP66680.1, ANP66693.1, ANP66727.1, ANP66742.1, ANP66743.1, ANP66751.1, ANP66933.1, ANP67008.1, ANP67081.1, cysL_2, ANP67186.1, ANP67220.1, ANP67259.1, ANP67331.1, ANP67383.1, yofA, ANP67468.1, ANP67482.1, ANP67522.1, ANP67613.1, ANP67702.1, ANP67760.1, ANP67865.1, ANP67900.1
LysR, substrate-binding: ANP63565.1, leuO, ANP63844.1, ANP63850.1, ANP64079.1, dmlR_2, dmlR_3, ANP64862.1, ANP64864.1, ANP64945.1, ANP65145.1, ANP65303.1, ANP65493.1, ANP65516.1, ANP65789.1, ANP65952.1, ANP66000.1, gltC_1, ANP66271.1, ANP66561.1, ANP66596.1, ANP66628.1, ANP66693.1, ANP66727.1, ANP66742.1, ANP66743.1, ANP66751.1, ANP66933.1, ANP67008.1, ANP67081.1, cysL_2, ANP67186.1, ANP67220.1, ANP67331.1, ANP67383.1, yofA, ANP67468.1, ANP67482.1, ANP67522.1, ANP67613.1, ANP67702.1, ANP67760.1, ANP67865.1, ANP67900.1
LysR, substrate-binding: ANP63565.1, leuO, ANP63844.1, ANP63850.1, ANP64079.1, dmlR_2, dmlR_3, ANP64862.1, ANP64864.1, ANP64945.1, ANP65145.1, ANP65493.1, ANP65516.1, ANP65789.1, ANP66000.1, ANP66271.1, ANP66561.1, ANP66628.1, ANP66693.1, ANP66727.1, ANP66742.1, ANP66743.1, ANP66751.1, ANP66933.1, ANP67008.1, cysL_2, ANP67186.1, ANP67220.1, ANP67331.1, yofA, ANP67468.1, ANP67482.1, ANP67522.1, ANP67613.1, ANP67702.1, ANP67760.1, ANP67865.1, ANP67900.1
LysR, substrate-binding: ANP63565.1, ANP63850.1, ANP64079.1, dmlR_3, ANP64862.1, ANP64945.1, ANP65145.1, ANP65493.1, ANP65516.1, ANP65789.1, ANP66000.1, ANP66271.1, ANP66561.1, ANP66628.1, ANP66693.1, ANP66727.1, ANP66743.1, ANP66751.1, ANP67008.1, cysL_2, ANP67186.1, ANP67220.1, ANP67331.1, yofA, ANP67468.1, ANP67482.1, ANP67522.1, ANP67613.1, ANP67702.1, ANP67865.1, ANP67900.1
LysR, substrate-binding: ANP63565.1, ANP63850.1, ANP64079.1, dmlR_3, ANP64945.1, ANP65493.1, ANP65516.1, ANP66000.1, ANP66271.1, ANP66693.1, ANP66727.1, ANP66743.1, ANP67008.1, ANP67186.1, ANP67220.1, ANP67331.1, yofA, ANP67468.1, ANP67522.1, ANP67613.1, ANP67702.1, ANP67865.1, ANP67900.1
LysR, substrate-binding: ANP64079.1, dmlR_3, ANP64945.1, ANP65493.1, ANP65516.1, ANP66000.1, ANP66271.1, ANP66727.1, ANP66743.1, ANP67008.1, ANP67331.1, yofA, ANP67522.1, ANP67613.1, ANP67865.1, ANP67900.1
LysR, substrate-binding: ANP66271.1, ANP67008.1, yofA, ANP67865.1, ANP67900.1
LysR, substrate-binding: ANP64079.1, ANP66000.1, ANP66727.1, ANP66743.1, ANP67613.1
RecQ zinc-binding, and DNA repair complex: topB, ANP65458.1, ANP66139.1, ANP67268.1, sbcD
LysR, substrate-binding: ANP66693.1, ANP67186.1, ANP67220.1, ANP67468.1, ANP67702.1
LysR, substrate-binding: leuO, ANP63844.1, dmlR_2, ANP64864.1, ANP66742.1, ANP66933.1, ANP67760.1
Mixed, incl. Lipid-binding, and Uracil DNA glycosylase superfamily: nhaR, cysB, ANP64982.1, ANP64983.1, ANP64984.1, ANP67266.1
DNA excision, and DNA helicase, UvrD/REP type: uvrC, uvrB, uvrA, uvrD, rep
Mixed, incl. Serine esterase, and Cobalt ion transport: ANP67524.1, ANP67525.1, fghA, ANP67964.1, ANP67965.1, ANP67966.1
Mixed, incl. Bacterial regulatory helix-turn-helix protein, lysR family, and NAD+ kinase activity: ANP64687.1, ANP66499.1, ANP65509.1, ANP65962.1, ANP66236.1, leuO_1, ANP66629.1, ANP66736.1, ANP66737.1, ANP66738.1, ANP68055.1, ANP66968.1, ANP66969.1, ANP68072.1, ANP67018.1, ANP67035.1, allS_2, ANP67490.1
Mixed, incl. HTH-type transcriptional regulator YidZ, PBP2 domain, and NAD+ kinase activity: ANP64687.1, ANP66499.1, ANP65509.1, ANP66236.1, leuO_1, ANP66629.1, ANP68055.1, ANP68072.1, ANP67018.1, ANP67035.1, allS_2
HTH-type transcriptional regulator YidZ, PBP2 domain, and Bacterial regulatory helix-turn-helix protein, lysR family: ANP64687.1, ANP66236.1, leuO_1, ANP66629.1, ANP68055.1, ANP67035.1
Mixed, incl. Fatty acid hydroxylase, and Beta-galactosidase activity: ANP65962.1, ANP66736.1, ANP66737.1, ANP66738.1, ANP66968.1, ANP66969.1, ANP67490.1
Mixed, incl. Nitrotoluene degradation, and DNA-binding HTH domain, TetR-type: ANP63566.1, ANP64689.1, ANP64846.1, ANP64847.1, ANP66468.1, ANP64848.1, ANP66606.1, ANP66607.1, ANP66740.1, ANP66752.1, ANP66960.1, ANP67054.1, ANP67141.1, ANP67142.1, ANP67218.1, ANP67294.1, ANP67295.1, ANP67296.1, ANP67297.1, ANP68088.1, ANP67346.1, ANP67484.1, ANP67731.1, ANP67732.1, ANP67734.1, ANP67735.1, ANP67761.1, ANP67762.1, ANP67862.1, ANP67863.1, fosB
Mixed, incl. Nitrotoluene degradation, and Uncharacterised MFS-type transporter YbfB: ANP63566.1, ANP64846.1, ANP64847.1, ANP66468.1, ANP64848.1, ANP66606.1, ANP66607.1, ANP66740.1, ANP66752.1, ANP66960.1, ANP67054.1, ANP67218.1, ANP68088.1, ANP67346.1, ANP67484.1, ANP67761.1, ANP67762.1, fosB
Mixed, incl. Uncharacterised MFS-type transporter YbfB, and AhpD-like: ANP64846.1, ANP64847.1, ANP66468.1, ANP64848.1, ANP66606.1, ANP66607.1, ANP66752.1, ANP68088.1, ANP67484.1, fosB
Mixed, incl. AhpD-like, and AhpC/TSA family: ANP66606.1, ANP66607.1, ANP66752.1, ANP67484.1, fosB
Nitrotoluene degradation: ANP63566.1, ANP66740.1, ANP66960.1, ANP67054.1, ANP67762.1
Mixed, incl. Glyoxalase/Bleomycin resistance protein/Dioxygenase superfamily, and Tetracyclin repressor-like, C-terminal domain superfamily: ANP67731.1, ANP67732.1, ANP67734.1, ANP67735.1, ANP67862.1, ANP67863.1
Mixed, incl. DNA binding HTH domain, AraC-type, and Sigma factor: ANP63539.1, ANP64585.1, ANP64586.1, ANP64587.1, ANP64588.1, ANP64589.1, ANP64849.1, ANP64850.1, ANP64905.1, exsA, ANP64936.1, ANP64937.1, ANP65073.1, rpoS_1, ANP65877.1, ANP65934.1, ANP65996.1, ANP65997.1, ANP66001.1, ANP66141.1, ANP66593.1, ANP68048.1, ANP66594.1, ANP66595.1, ANP66695.1, ANP66749.1, ANP66750.1, ANP66992.1, ANP66995.1, ANP68078.1, ANP67079.1, ANP67080.1, ANP67082.1, ANP67107.1, ANP67206.1, ANP67389.1, ANP67437.1, ANP67456.1, ANP67457.1, ANP67458.1, ANP67459.1, ANP67460.1, ANP67855.1, ANP67856.1, ANP67866.1, ANP68109.1, ANP67877.1, melR
Mixed, incl. DNA binding HTH domain, AraC-type, and Sigma factor: ANP64849.1, ANP64850.1, ANP64905.1, exsA, ANP64936.1, ANP64937.1, ANP65073.1, rpoS_1, ANP65877.1, ANP66141.1, ANP66695.1, ANP66749.1, ANP66750.1, ANP66992.1, ANP68078.1, ANP67079.1, ANP67080.1, ANP67082.1, ANP67107.1, ANP67206.1, ANP67389.1, ANP67437.1, ANP67456.1, ANP67457.1, ANP67458.1, ANP67459.1, ANP67460.1, ANP67856.1, ANP67866.1, ANP68109.1, ANP67877.1, melR
DNA binding HTH domain, AraC-type, and Sigma factor: ANP64849.1, ANP64850.1, ANP64905.1, exsA, ANP64936.1, ANP64937.1, ANP65073.1, rpoS_1, ANP65877.1, ANP66141.1, ANP66695.1, ANP66749.1, ANP66750.1, ANP66992.1, ANP68078.1, ANP67079.1, ANP67080.1, ANP67082.1, ANP67107.1, ANP67206.1, ANP67389.1, ANP67437.1, ANP67856.1, ANP67866.1, ANP68109.1, ANP67877.1, melR
Helix_turn_helix, arabinose operon control protein, and Sigma-70 factor, region 1.2: ANP64849.1, ANP64850.1, ANP64905.1, exsA, ANP64936.1, ANP64937.1, ANP65073.1, rpoS_1, ANP65877.1, ANP66141.1, ANP66695.1, ANP66749.1, ANP66750.1, ANP66992.1, ANP67107.1, ANP67206.1, ANP67389.1, ANP67437.1, ANP67856.1, ANP67866.1, ANP68109.1, melR
Helix_turn_helix, arabinose operon control protein: ANP64849.1, ANP64850.1, ANP64905.1, exsA, ANP66141.1, ANP66992.1, ANP67107.1, ANP67206.1, ANP67389.1, ANP67856.1, ANP67866.1, melR
HTH domain AraC-type, conserved site, and Transcription regulator HTH-like: ANP64905.1, exsA, ANP66992.1, ANP67206.1, ANP67856.1
Sigma-70 factor, region 1.2, and DNA-directed RNA polymerase: ANP65073.1, rpoS_1, ANP65877.1, ANP67437.1, ANP68109.1
Mixed, incl. RNA recognition motif, and Carboxymuconolactone decarboxylase-like: ANP68078.1, ANP67079.1, ANP67080.1, ANP67082.1, ANP67877.1
Mixed, incl. AzlC protein, and Branched-chain amino acid transport, AzlD: ANP67456.1, ANP67457.1, ANP67458.1, ANP67459.1, ANP67460.1
Mixed, incl. Sulfur amino acid transmembrane transporter activity, and Helix_turn_helix multiple antibiotic resistance protein: ANP63539.1, ANP64585.1, ANP64586.1, ANP64587.1, ANP64588.1, ANP64589.1, ANP65934.1, ANP65996.1, ANP65997.1, ANP66001.1, ANP66995.1, ANP67855.1
Sulfur amino acid transmembrane transporter activity, and Helix_turn_helix multiple antibiotic resistance protein: ANP64585.1, ANP64586.1, ANP65996.1, ANP65997.1, ANP67855.1
Mixed, incl. Sphingolipid metabolic process, and Carbon-oxygen lyase activity, acting on phosphates: ANP63539.1, ANP64587.1, ANP64588.1, ANP64589.1, ANP65934.1
Mixed, incl. DNA dealkylation, and Pirin: tag, azoR, ANP66774.1, ANP68076.1, ANP67065.1, ANP67067.1, ANP67068.1, ANP67938.1, ANP67939.1, ANP67940.1, ANP67941.1, ANP67942.1, ANP67943.1
DNA dealkylation: tag, ANP67940.1, ANP67941.1, ANP67942.1, ANP67943.1
Mixed, incl. Long-chain fatty acyl-CoA binding, and Transcription regulator HTH, AraC- type: ANP68057.1, ANP67575.1, ANP67576.1, ANP67577.1, ANP67578.1
Mixed, incl. GNAT domain, and Aminopeptidase activity: ANP63788.1, ANP63789.1, ANP63790.1, ANP64159.1, ANP64436.1, ANP64548.1, ANP64554.1, ANP64606.1, ANP64607.1, ANP64966.1, ANP65039.1, ANP65040.1, ANP65041.1, ANP65042.1, tyrR, ANP65044.1, ANP65045.1, ANP65046.1, ANP65405.1, ANP65406.1, ANP65407.1, ANP65440.1, ANP65441.1, ANP65442.1, ANP65443.1, ANP65444.1, ANP66494.1, ANP65445.1, ANP65446.1, ANP66149.1, ANP66526.1, yidZ_1, ANP66151.1, ANP66558.1, ANP66559.1, ANP66560.1, ANP66839.1, ANP66840.1, pepT, ANP67025.1, ANP67026.1, ANP67045.1, ANP67233.1, ANP67234.1, ANP67235.1, speG_2, ANP67854.1, ydaF_4, ANP67977.1, ANP68113.1, ANP67990.1, ANP67991.1, ANP67992.1, ANP67993.1, ANP67994.1
